Pathway: Amino sugar and nucleotide sugar metabolism - Fructilactobacillus vespulae
KEGG pathway fvs00520
Organism: Fructilactobacillus vespulae (Prokaryotes > Bacteria > Bacilli > Fructilactobacillus)
Genes are placed on KEGG's reference pathway by orthology. The organism may not use every step.
Only part of this genome's gene assignments is listed here.
Class: Metabolism > Glycan biosynthesis and metabolism

[UDP-MurNAc biosynthesis, Fru-6P => UDP-MurNAc (module M00995, complete in this genome)]
(1) D-Fructose 6-phosphate => D-Glucosamine 6-phosphate. L-Glutamine + D-Fructose 6-phosphate <=> L-Glutamate + D-Glucosamine 6-phosphate (R00768, EC 2.6.1.16). Catalysed by glutamine---fructose-6-phosphate transaminase (isomerizing): glmS (R4B61_06815).
(2) D-Glucosamine 6-phosphate <=> alpha-D-Glucosamine 1-phosphate. alpha-D-Glucosamine 1-phosphate <=> D-Glucosamine 6-phosphate (R02060, EC 5.4.2.10). Catalysed by phosphoglucosamine mutase: glmM (R4B61_06820).
(3) alpha-D-Glucosamine 1-phosphate => N-Acetyl-alpha-D-glucosamine 1-phosphate. Acetyl-CoA + alpha-D-Glucosamine 1-phosphate <=> CoA + N-Acetyl-alpha-D-glucosamine 1-phosphate (R05332, EC 2.3.1.157). Catalysed by bifunctional UDP-N-acetylglucosamine pyrophosphorylase / glucosamine-1-phosphate N-acetyltransferase: glmU (R4B61_00175).
(4) N-Acetyl-alpha-D-glucosamine 1-phosphate => UDP-N-acetyl-alpha-D-glucosamine. UTP + N-Acetyl-alpha-D-glucosamine 1-phosphate <=> Diphosphate + UDP-N-acetyl-alpha-D-glucosamine (R00416, EC 2.7.7.23). Catalysed by bifunctional UDP-N-acetylglucosamine pyrophosphorylase / glucosamine-1-phosphate N-acetyltransferase: glmU.
(5) UDP-N-acetyl-alpha-D-glucosamine => UDP-N-acetyl-3-(1-carboxyvinyl)-D-glucosamine. Reaction R00660.
(6) UDP-N-acetyl-3-(1-carboxyvinyl)-D-glucosamine => UDP-N-acetylmuramate. UDP-N-acetylmuramate + NAD+ <=> UDP-N-acetyl-3-(1-carboxyvinyl)-D-glucosamine + NADH + H+ (R03191, EC 1.3.1.98). Catalysed by UDP-N-acetylmuramate dehydrogenase: murB (R4B61_06840). Alternatively: UDP-N-acetylmuramate + NADP+ <=> UDP-N-acetyl-3-(1-carboxyvinyl)-D-glucosamine + NADPH + H+ (R03192, EC 1.3.1.98). Catalysed by UDP-N-acetylmuramate dehydrogenase: murB.

[Further reactions]
D-Glucose 1-phosphate <=> UDP-glucose. UTP + D-Glucose 1-phosphate <=> Diphosphate + UDP-glucose (R00289, EC 2.7.7.9). Catalysed by UTP--glucose-1-phosphate uridylyltransferase: galU (R4B61_06990).
alpha-D-Galactose 1-phosphate <=> UDP-alpha-D-galactose. UDP-glucose + alpha-D-Galactose 1-phosphate <=> D-Glucose 1-phosphate + UDP-alpha-D-galactose (R00955, EC 2.7.7.12). Catalysed by UDPglucose--hexose-1-phosphate uridylyltransferase: galT (R4B61_05750).
UDP-glucose <=> UDP-alpha-D-galactose (R00291, EC 5.1.3.2). Catalysed by UDP-glucose 4-epimerase: galE (R4B61_03025).

[Modules complete in this genome]
UDP-Glc biosynthesis, Glc => UDP-Glc (M00549)
UDP-Gal biosynthesis, Gal => UDP-Gal (M00554)
UDP-GlcNAc biosynthesis, prokaryotes, Fru-6P => UDP-GlcNAc (M00909)
UDP-MurNAc biosynthesis, Fru-6P => UDP-MurNAc (M00995)
UDP-Galf biosynthesis, UDP-Glc => UDP-Galf (M01004)
